A KEGG organism pathway
Organism: Lactiplantibacillus brownii (Prokaryotes > Bacteria > Bacilli > Lactiplantibacillus)
Derived from the reference map by orthology, which does not show that the pathway is active here.
Only part of this genome's gene assignments is listed here.

Reaction sequence 1:
1) Acetyl-CoA <=> Acetyl phosphate. Acetyl-CoA + Orthophosphate <=> CoA + Acetyl phosphate (R00230, EC 2.3.1.8). Catalysed by phosphate acetyltransferase: pta (MH1LPH_06250).
2) Acetyl phosphate <=> Acetate. ATP + Acetate <=> ADP + Acetyl phosphate (R00315, EC 2.7.2.1). Catalysed by acetate kinase: ack1 (MH1LPH_01910), ack2 (MH1LPH_02690), ackA (MH1LPH_16700).

The pathway described above: Taurine and hypotaurine metabolism - Lactiplantibacillus brownii
KEGG pathway lbs00430
Class: Metabolism > Metabolism of other amino acids

Modules complete in this genome:
  Phosphate acetyltransferase-acetate kinase pathway, acetyl-CoA => acetate (M00579)
